Pentose phosphate pathway in Blautia massiliensis (metagenomic species pangenome msp_0141)
Subsystem of Gut microbiome atlas model msp_0141, a genome-scale metabolic model of Blautia massiliensis (metagenomic species pangenome msp_0141). It holds 14 reactions.
The model file names no subsystems; reactions are grouped by the subsystem or pathway that their identifiers have in BiGG, VMH, KEGG or MetaCyc, so a group may be only a fragment of its pathway.

reaction | equation | compartment | EC | gene rule | PMID
rxn00772: ATP:D-ribose 5-phosphotransferase | ATP + D-Ribose -> ADP + ribose-5-phosphate | cytosol | 2.7.1.15 | - | -
rxn00770: ATP:D-ribose-5-phosphate pyrophosphotransferase | ATP + ribose-5-phosphate -> AMP + PRPP | cytosol | 2.7.6.1 | - | -
rxn00777: D-Ribose-5-phosphate ketol-isomerase | ribose-5-phosphate <-> D-Ribulose5-phosphate | cytosol | 5.3.1.6 | - | -
rxn01116: D-Ribulose-5-phosphate 3-epimerase | D-Ribulose5-phosphate <-> D-Xylulose5-phosphate | cytosol | 5.1.3.1 | - | -
rxn00778: D-Ribose 1,5-phosphomutase | Ribose 1-phosphate <-> ribose-5-phosphate | cytosol | 5.4.2.2, 5.4.2.7 | - | -
rxn01123: ATP:2-dehydro-3-deoxy-D-gluconate 6-phosphotransferase | ATP + 2-keto-3-deoxygluconate -> ADP + 2-Keto-3-deoxy-6-phosphogluconate | cytosol | 2.7.1.45 | - | -
rxn03884: 2-dehydro-3-deoxy-D-gluconate-6-phosphate | 2-Keto-3-deoxy-6-phosphogluconate <-> Pyruvate + Glyceraldehyde3-phosphate | cytosol | 4.1.2.14 | - | -
rxn00784: 2-Deoxy-D-ribose-5-phosphate acetaldehyde-lyase | deoxyribose-5-phosphate <-> Acetaldehyde + Glyceraldehyde3-phosphate | cytosol | 4.1.2.4 | - | -
rxn01200: Sedoheptulose-7-phosphate:D-glyceraldehyde-3-phosphate | Glyceraldehyde3-phosphate + Sedoheptulose7-phosphate -> ribose-5-phosphate + D-Xylulose5-phosphate | cytosol | 2.2.1.1 | - | -
rxn01333: Sedoheptulose-7-phosphate:D-glyceraldehyde-3-phosphate | Glyceraldehyde3-phosphate + Sedoheptulose7-phosphate <-> D-fructose-6-phosphate + D-Erythrose4-phosphate | cytosol | 2.2.1.2 | - | -
rxn01476: 6-Phospho-D-glucono-1,5-lactone lactonohydrolase | H2O + 6-phospho-D-glucono-1-5-lactone -> H+ + 6-Phospho-D-gluconate | cytosol | 3.1.1.31 | - | -
rxn01986: 2-Deoxy-D-ribose 1-phosphate 1,5-phosphomutase | deoxyribose-1-phosphate <-> deoxyribose-5-phosphate | cytosol | 5.4.2.7 | - | -
rxn01987: Deoxyribokinase | ADP + deoxyribose-5-phosphate <-> ATP + Thyminose | cytosol | 2.7.1.15 | - | -
rxn08647: glycerate kinase | ATP + Glycerate -> ADP + 2-Phospho-D-glycerate | cytosol | 2.7.1.31 | - | -